Organism: Pleomorphomonas carboxyditropha. Proteins placed by automatic annotation (unreviewed entries).

Sub-pathway: glycolate from 2-phosphoglycolate
Step 1 of 1: phosphoglycolate phosphatase (EC 3.1.3.18). Genes: gph (CJ014_11880, A0A2G9WWW0)
  2-phosphoglycolate + H2O = glycolate + phosphate [RHEA:14369]

Pathway: glycolate biosynthesis (organic acid metabolism) in Pleomorphomonas carboxyditropha.
